# Quorum sensing - Streptomyces rectiverticillatus
KEGG pathway srk02024
Organism: Streptomyces rectiverticillatus (Prokaryotes > Bacteria > Actinomycetota > Streptomyces)
Derived from the reference map by orthology, which does not show that the pathway is active here.
Class: Cellular Processes > Cellular community - prokaryotes

Genes:
* FGW37_08535: anthranilate synthase component I [K01657; EC 4.1.3.27]
* FGW37_08900: 3-deoxy-7-phosphoheptulonate synthase class II [K01626; EC 2.5.1.54]
* FGW37_24775: 3-deoxy-7-phosphoheptulonate synthase [K01626; EC 2.5.1.54]
* FGW37_24780: isochorismatase family protein [K20261; EC 3.3.2.15]
* FGW37_08910: phenazine-specific anthranilate synthase component I [K13063; EC 2.6.1.86]
* FGW37_24785: phenazine-specific anthranilate synthase component I [K13063; EC 2.6.1.86]
* FGW37_24720: response regulator [K07667]
* FGW37_09465: amino acid permease [K20265]
* FGW37_08325: branched-chain amino acid ABC transporter substrate-binding protein [K01999]
* FGW37_08330: branched-chain amino acid ABC transporter permease [K01997]
* FGW37_08335: branched-chain amino acid ABC transporter permease [K01998]
* FGW37_08340: ABC transporter ATP-binding protein [K01995]
* FGW37_08345: ABC transporter ATP-binding protein [K01996]
* FGW37_29810: M4 family metallopeptidase [K20273]
* FGW37_31395: M4 family metallopeptidase [K20273]
* FGW37_03735: acyl-CoA synthetase [K01897; EC 6.2.1.3]
* FGW37_08975: long-chain fatty acid--CoA ligase [K01897; EC 6.2.1.3]
* FGW37_10750: long-chain fatty acid--CoA ligase [K01897; EC 6.2.1.3]
* FGW37_14705: long-chain fatty acid--CoA ligase [K01897; EC 6.2.1.3]
* FGW37_26685: long-chain fatty acid--CoA ligase [K01897; EC 6.2.1.3]
* FGW37_17900: Crp/Fnr family transcriptional regulator [K10914]
* FGW37_27680: Crp/Fnr family transcriptional regulator [K10914]
* FGW37_30550: class I SAM-dependent methyltransferase [K20331; EC 2.1.1.349]
* FGW37_30570: class I SAM-dependent methyltransferase [K20331; EC 2.1.1.349]
* FGW37_30610: class I SAM-dependent methyltransferase [K20331; EC 2.1.1.349]
* ribA (FGW37_30535): GTP cyclohydrolase II RibA [K01497; EC 3.5.4.25]
* FGW37_30640: GTP cyclohydrolase II [K01497; EC 3.5.4.25]
* FGW37_30635: WD40 repeat domain-containing protein [K20332]
* FGW37_30625: formylglycine-generating enzyme family protein [K20333]
* ribD (FGW37_05700): bifunctional diaminohydroxyphosphoribosylaminopyrimidine deaminase/5-amino-6-(5-phosphoribosylamino)uracil reductase RibD [K11752; EC 3.5.4.26, 1.1.1.193]
* ribD (FGW37_30620): bifunctional diaminohydroxyphosphoribosylaminopyrimidine deaminase/5-amino-6-(5-phosphoribosylamino)uracil reductase RibD [K11752; EC 3.5.4.26, 1.1.1.193]
* FGW37_26170: hypothetical protein [K11031]
* FGW37_21240: ABC transporter substrate-binding protein [K15580]
* FGW37_21265: ABC transporter substrate-binding protein [K15580]
* FGW37_21245: ABC transporter permease [K15581]
* FGW37_21270: ABC transporter permease [K15581]
* FGW37_21275: ABC transporter permease [K15582]
* FGW37_21255: ABC transporter ATP-binding protein [K15583]
* FGW37_21280: ABC transporter ATP-binding protein [K15583]
* FGW37_21260: dipeptide ABC transporter ATP-binding protein [K10823]
* FGW37_21285: dipeptide ABC transporter ATP-binding protein [K10823]
* FGW37_02045: ABC transporter substrate-binding protein [K02035]
* FGW37_06760: ABC transporter substrate-binding protein [K02035]
* FGW37_06765: peptide-binding protein [K02035]
* FGW37_07245: ABC transporter substrate-binding protein [K02035]
* FGW37_18085: ABC transporter substrate-binding protein [K02035]
* FGW37_20200: peptide-binding protein [K02035]
* FGW37_21205: ABC transporter family substrate-binding protein [K02035]
* FGW37_21305: ABC transporter substrate-binding protein [K02035]
* FGW37_21580: ABC transporter substrate-binding protein [K02035]
* FGW37_23080: ABC transporter substrate-binding protein [K02035]
* FGW37_27825: ABC transporter substrate-binding protein [K02035]
* FGW37_28140: ABC transporter substrate-binding protein [K02035]
* FGW37_28380: ABC transporter substrate-binding protein [K02035]
* FGW37_02055: ABC transporter permease [K02033]
* FGW37_07240: ABC transporter permease [K02033]
* FGW37_18090: ABC transporter permease [K02033]
* FGW37_21300: ABC transporter permease [K02033]
* FGW37_21590: ABC transporter permease [K02033]
* FGW37_23085: ABC transporter permease [K02033]
* FGW37_27830: ABC transporter permease [K02033]
* FGW37_28145: ABC transporter permease [K02033]
* FGW37_28375: ABC transporter permease [K02033]
* FGW37_02050: ABC transporter permease [K02034]
* FGW37_07250: ABC transporter permease [K02034]
* FGW37_18095: ABC transporter permease [K02034]
* FGW37_21250: ABC transporter permease [K02034]
* FGW37_21310: ABC transporter permease [K02034]
* FGW37_21585: ABC transporter permease [K02034]
* FGW37_23075: ABC transporter permease [K02034]
* FGW37_27835: ABC transporter permease subunit [K02034]
* FGW37_28150: ABC transporter permease [K02034]
* FGW37_28370: ABC transporter permease subunit [K02034]
* FGW37_02060: ABC transporter ATP-binding protein [K02031]
* FGW37_07235: ABC transporter ATP-binding protein [K02031]
* FGW37_18100: ABC transporter ATP-binding protein [K02031]
* FGW37_21295: ABC transporter ATP-binding protein [K02031]
* FGW37_21595: ABC transporter ATP-binding protein [K02031]
* FGW37_23090: ABC transporter ATP-binding protein [K02031]
* FGW37_27840: ABC transporter ATP-binding protein [K02031]
* FGW37_28155: ABC transporter ATP-binding protein [K02031]
* FGW37_28365: ABC transporter ATP-binding protein [K02031]
* FGW37_02065: ATP-binding cassette domain-containing protein [K02032]
* FGW37_21290: dipeptide ABC transporter ATP-binding protein [K02032]
* FGW37_23095: dipeptide ABC transporter ATP-binding protein [K02032]
* FGW37_28160: ATP-binding cassette domain-containing protein [K02032]
* yidC (FGW37_16615): membrane protein insertase YidC [K03217]
* FGW37_11160: endopeptidase [K01318; EC 3.4.21.19]
* secD (FGW37_03240): protein translocase subunit SecD [K12257]
* secE (FGW37_14335): preprotein translocase subunit SecE [K03073]
* secG (FGW37_08110): preprotein translocase subunit SecG [K03075]
* secY (FGW37_14150): preprotein translocase subunit SecY [K03076]
* yajC (FGW37_06090): preprotein translocase subunit YajC [K03210]
* secA (FGW37_12485): preprotein translocase subunit SecA [K03070; EC 7.4.2.8]
* ftsY (FGW37_23630): signal recognition particle-docking protein FtsY [K03110]
* FGW37_23660: signal recognition particle protein [K03106; EC 3.6.5.4]
* FGW37_14755: phospholipase C, phosphocholine-specific [K01114; EC 3.1.4.3]
